# RNA processing > ribonuclease activities > RNA-dependent RNase P complex > component POP1

Organism: Calamus simplicifolius
Source: MapMan bin assignment (PLAZA 5.0)

Genes assigned to this bin (2):
- CALSI_Maker00021502
- CALSI_Maker00048877

Identifier: 16.6.3.1
Parent bin: RNA processing > ribonuclease activities > RNA-dependent RNase P complex
